Organism: Pseudohongiella spirulinae KCTC 32221, genome GCF_001444425.1 (Gammaproteobacteria); 3 of 4 orthologous groups of one pathway present.

- ProB, Glutamate 5-kinase (COG0263; EC 2.7.2.11): PS2015_RS10430 (WP_058022185.1, 374 aa)
- ProA, Gamma-glutamyl phosphate reductase (COG0014; EC 1.2.1.41): PS2015_RS10915 (WP_058022274.1, 419 aa)
- ProC, Pyrroline-5-carboxylate reductase (COG0345; EC 1.5.1.2): PS2015_RS00785 (WP_082627882.1, 269 aa)
Not found in this genome: OCDMu (COG2423)

Pathway or system: Proline biosynthesis.
